A KEGG organism pathway
Organism: Wohlfahrtiimonas chitiniclastica (Prokaryotes > Bacteria > other Gammaproteobacteria > Wohlfahrtiimonas)
Genes are placed on KEGG's reference pathway by orthology. The organism may not use every step.

## Reaction sequence 1 (genes listed for only part of it)
(1) CO2 + D-Ribulose 1,5-bisphosphate => 3-Phospho-D-glycerate. Reaction R00024. No gene is listed for this step.
(2) 3-Phospho-D-glycerate => 3-Phospho-D-glyceroyl phosphate. ATP + 3-Phospho-D-glycerate <=> ADP + 3-Phospho-D-glyceroyl phosphate (R01512, EC 2.7.2.3). Catalysed by phosphoglycerate kinase: PE074_03630.
(3) 3-Phospho-D-glyceroyl phosphate => D-Glyceraldehyde 3-phosphate. D-Glyceraldehyde 3-phosphate + Orthophosphate + NAD+ <=> 3-Phospho-D-glyceroyl phosphate + NADH + H+ (R01061, EC 1.2.1.12). Catalysed by glyceraldehyde 3-phosphate dehydrogenase (phosphorylating): gap (PE074_07840).
(4) D-Glyceraldehyde 3-phosphate <=> Glycerone phosphate (R01015, EC 5.3.1.1). Catalysed by triosephosphate isomerase (TIM): tpiA (PE074_00600).
(5) D-Glyceraldehyde 3-phosphate + Glycerone phosphate => D-Fructose 1,6-bisphosphate. D-Fructose 1,6-bisphosphate <=> Glycerone phosphate + D-Glyceraldehyde 3-phosphate (R01068, EC 4.1.2.13). Catalysed by fructose-bisphosphate aldolase, class II: fbaA (PE074_02100).
(6) D-Fructose 1,6-bisphosphate => D-Fructose 6-phosphate. D-Fructose 1,6-bisphosphate + H2O <=> D-Fructose 6-phosphate + Orthophosphate (R00762, EC 3.1.3.11). Catalysed by fructose-1,6-bisphosphatase I: PE074_07385.
(7) D-Fructose 6-phosphate + D-Glyceraldehyde 3-phosphate <=> D-Erythrose 4-phosphate + D-Xylulose 5-phosphate (R01067, EC 2.2.1.1). Catalysed by transketolase: tkt (PE074_08470).
(8) D-Erythrose 4-phosphate + Glycerone phosphate => Sedoheptulose 1,7-bisphosphate. Sedoheptulose 1,7-bisphosphate <=> Glycerone phosphate + D-Erythrose 4-phosphate (R01829, EC 4.1.2.13). Catalysed by fructose-bisphosphate aldolase, class II: fbaA.
(9) From the product of step 7: D-Erythrose 4-phosphate + D-Fructose 6-phosphate => Sedoheptulose 7-phosphate + D-Glyceraldehyde 3-phosphate. Sedoheptulose 7-phosphate + D-Glyceraldehyde 3-phosphate <=> D-Erythrose 4-phosphate + D-Fructose 6-phosphate (R08575, EC 2.2.1.2). Catalysed by transaldolase: tal (PE074_00240).
(10) From the product of step 8: Sedoheptulose 1,7-bisphosphate => Sedoheptulose 7-phosphate. Reaction R01845. No gene is listed for this step.
(11) Sedoheptulose 7-phosphate + D-Glyceraldehyde 3-phosphate <=> D-Ribose 5-phosphate + D-Xylulose 5-phosphate (R01641, EC 2.2.1.1). Catalysed by transketolase: tkt.
(12) D-Ribose 5-phosphate <=> D-Ribulose 5-phosphate (R01056, EC 5.3.1.6). Catalysed by ribose 5-phosphate isomerase A: rpiA (PE074_03285).
(13) From the product of step 11: D-Xylulose 5-phosphate => D-Ribulose 5-phosphate. D-Ribulose 5-phosphate <=> D-Xylulose 5-phosphate (R01529, EC 5.1.3.1). Catalysed by ribulose-phosphate 3-epimerase: rpe (PE074_04695).
(14) D-Ribulose 5-phosphate => D-Ribulose 1,5-bisphosphate. Reaction R01523. No gene is listed for this step.

## Further reactions
Oxaloacetate => Phosphoenolpyruvate. ATP + Oxaloacetate <=> ADP + Phosphoenolpyruvate + CO2 (R00341, EC 4.1.1.49). Catalysed by phosphoenolpyruvate carboxykinase (ATP): pckA (PE074_00645).
(S)-Malate <=> Pyruvate + CO2. (S)-Malate + NADP+ <=> Pyruvate + CO2 + NADPH + H+ (R00216, EC 1.1.1.40). Catalysed by malate dehydrogenase (oxaloacetate-decarboxylating)(NADP+): PE074_04590.

The pathway described above: Carbon fixation in photosynthetic organisms - Wohlfahrtiimonas chitiniclastica
KEGG pathway wcn00710
Class: Metabolism > Energy metabolism
